Murein Recycling in Gramella portivictoriae DSM 23547
Subsystem of EMBL GEMs Gramella portivictoriae DSM 23547, a genome-scale metabolic model of Gramella portivictoriae DSM 23547. It holds 31 reactions and 14 genes.
The model file names no subsystems; reactions are grouped by the subsystem or pathway that their identifiers have in BiGG, VMH, KEGG or MetaCyc, so a group may be only a fragment of its pathway.

- D-Alanyl-D-alanine + H2O => 2 D-Alanine in the cytosol. D-alanine-D-alanine dipeptidase (EC 3.4.13.22), encoded by WP_051201389.1.
- L-alanine-L-glutamate + H2O => L-Alanine + L-Glutamate in the cytosol. L-alanyl-gamma-L-glutamate peptidase (EC 3.4.13.18), encoded by WP_026914838.1.
- H2O + Two disacharide linked murein units, pentapeptide crosslinked tetrapeptide (A2pm->D-ala) (middle of chain) => Two linked disacharide pentapeptide and tetrapeptide murein units (uncrosslinked, middle of chain) in the periplasm. Murein D,D-endopeptidase (murein5px4p) (periplasm), encoded by WP_026915218.1.
- H2O + Three disacharide linked murein units (tetrapeptide crosslinked tetrapeptide (A2pm->D-ala) & tetrapeptide corsslinked tetrapeptide (A2pm->D-ala)) (middle of chain) => Three disacharide linked murein units (tetrapeptide crosslinked tetrapeptide (A2pm->D-ala), one uncrosslinked tetrapaptide) (middle of chain) in the periplasm. Murein D,D-endopeptidase (murein4px4px4p) (periplasm), encoded by WP_026915218.1.
- Three disacharide linked murein units (tetrapeptide crosslinked tetrapeptide (A2pm->D-ala), one uncrosslinked tetrapaptide) (middle of chain) => N-Acetyl-D-glucosamine(anhydrous)N-Acetylmuramyl-tetrapeptide + Two disacharide linked murein units, tetrapeptide corsslinked tetrapeptide (A2pm->D-ala) (middle of chain) in the periplasm. Murein lytic transglycosylase (murein4px4p4p) (periplasm), encoded by WP_026913642.1.
- N-Acetyl-D-glucosamine(anhydrous)N-Acetylmuramyl-tetrapeptide + H2O => L-alanine-D-glutamate-meso-2,6-diaminoheptanedioate-D-alanine + N-Acetyl-D-glucosamine(anhydrous)N-Acetylmuramic acid in the periplasm. N-Acetyl-D-glucosamine(anhydrous)N-Acetylmuramyl-tetrapeptide amidase (periplasm), encoded by WP_026916239.1.
- ATP [cytosol] + H2O [cytosol] + L-alanine-D-glutamate-meso-2,6-diaminoheptanedioate-D-alanine [periplasm] => L-alanine-D-glutamate-meso-2,6-diaminoheptanedioate-D-alanine [cytosol] + ADP [cytosol] + H+ [cytosol] + Phosphate [cytosol]. Tetrapeptide (LalaDgluMdapDala) transport via ABC system (periplasm), no gene assigned.
- L-alanine-D-glutamate-meso-2,6-diaminoheptanedioate-D-alanine + H2O => L-alanine-D-glutamate-meso-2,6-diaminoheptanedioate + D-Alanine in the cytosol. Tetrapeptide L,D-carboxypeptidase, encoded by WP_026915217.1.
- L-alanine-D-glutamate-meso-2,6-diaminoheptanedioate + ATP + UDP-N-acetylmuramate => ADP + H+ + Phosphate + UDP-N-acetylmuramoyl-L-alanyl-D-gamma-glutamyl-meso-2,6-diaminopimelate in the cytosol. UDP-N-acetylmuramate:L-alanyl-gamma-D-glutamyl-meso-diaminopimelate ligase, encoded by WP_026915131.1.
- L-alanine-D-glutamate-meso-2,6-diaminoheptanedioate-D-alanine + ATP + UDP-N-acetylmuramate => ADP + H+ + Phosphate + UDP-N-acetylmuramoyl-L-alanyl-D-gamma-glutamyl-meso-2,6-diaminopimelate-D-alanine in the cytosol. UDP-N-acetylmuramate:L-alanyl-gamma-D-glutamyl-meso-diaminopimelate-D-alanine ligase, encoded by WP_026915131.1.
- H2O + UDP-N-acetylmuramoyl-L-alanyl-D-gamma-glutamyl-meso-2,6-diaminopimelate-D-alanine => D-Alanine + UDP-N-acetylmuramoyl-L-alanyl-D-gamma-glutamyl-meso-2,6-diaminopimelate in the cytosol. UDP-N-acetylmuramoyl-L-alanyl-D-gamma-glutamyl-meso-2,6-diaminopimelate-D-alanine L,D-carboxypeptidase, encoded by WP_026915217.1.
- N-Acetyl-D-glucosamine(anhydrous)N-Acetylmuramyl-tetrapeptide [periplasm] + H+ [periplasm] => N-Acetyl-D-glucosamine(anhydrous)N-Acetylmuramyl-tetrapeptide [cytosol] + H+ [cytosol]. GlcNAc-anhMurNAc tetrapeptide transport in via proton symport (periplasm), no gene assigned.
- N-Acetyl-D-glucosamine(anhydrous)N-Acetylmuramyl-tetrapeptide + H2O => L-alanine-D-glutamate-meso-2,6-diaminoheptanedioate-D-alanine + N-Acetyl-D-glucosamine(anhydrous)N-Acetylmuramic acid in the cytosol. N-Acetyl-D-glucosamine(anhydrous)N-Acetylmuramyl-tetrapeptide amidase, encoded by WP_026916239.1.
- N-Acetyl-D-glucosamine(anhydrous)N-Acetylmuramic acid + H2O => N-Acetyl-D-glucosamine + 1,6-anhydrous-N-Acetylmuramate in the cytosol. N-Acetyl-D-glucosamine(anhydrous)N-Acetylmuramyl beta -1,4-N-acetylglucosaminidase, encoded by WP_026916234.1.
- N-Acetyl-D-glucosamine + ATP => N-Acetyl-D-glucosamine 6-phosphate + ADP + H+ in the cytosol. N-acetylglucosamine kinase (EC 2.7.1.59), no gene assigned.
- 1,6-anhydrous-N-Acetylmuramate + ATP + H2O => N-acetylmuramate 6-phosphate + ADP + H+ in the cytosol. 1,6-anhydrous-N-Acetylmuramate kinase, encoded by WP_026915094.1.
- N-Acetyl-D-glucosamine(anhydrous)N-Acetylmuramyl-tetrapeptide + H2O => D-Alanine + N-Acetyl-D-glucosamine(anhydrous)N-Acetylmuramyl-tripeptide in the cytosol. N-Acetyl-D-glucosamine(anhydrous)N-Acetylmuramyl-tetrapeptide L,D-carboxypeptidase, encoded by WP_026915217.1.
- N-Acetyl-D-glucosamine(anhydrous)N-Acetylmuramyl-tripeptide + H2O => L-alanine-D-glutamate-meso-2,6-diaminoheptanedioate + N-Acetyl-D-glucosamine(anhydrous)N-Acetylmuramic acid in the cytosol. N-Acetyl-D-glucosamine(anhydrous)N-Acetylmuramyl-tripeptide amidase, encoded by WP_026916239.1.
- N-Acetyl-D-glucosamine(anhydrous)N-Acetylmuramyl-tripeptide + H2O => N-Acetyl-D-glucosamine + 1,6-anhydrous-N-Acetylmuramyl-tripeptide in the cytosol. N-Acetyl-D-glucosamine(anhydrous)N-Acetylmuramyl-tripeptide beta -1,4-N-acetylglucosaminidase, encoded by WP_026916234.1.
- 1,6-anhydrous-N-Acetylmuramyl-tripeptide + H2O => L-alanine-D-glutamate-meso-2,6-diaminoheptanedioate + 1,6-anhydrous-N-Acetylmuramate in the cytosol. Anhydrous-N-Acetylmuramyl-tripeptide amidase, encoded by WP_026916239.1.
- N-Acetyl-D-glucosamine(anhydrous)N-Acetylmuramyl-tetrapeptide + H2O => N-Acetyl-D-glucosamine + 1,6-anhydrous-N-Acetylmuramyl-tetrapeptide in the cytosol. N-Acetyl-D-glucosamine(anhydrous)N-Acetylmuramyl-tetrapeptide beta -1,4-N-acetylglucosaminidase, encoded by WP_026916234.1.
- 1,6-anhydrous-N-Acetylmuramyl-tetrapeptide + H2O => L-alanine-D-glutamate-meso-2,6-diaminoheptanedioate-D-alanine + 1,6-anhydrous-N-Acetylmuramate in the cytosol. Anhydrous-N-Acetylmuramyl-tetrapeptide amidase, encoded by WP_026916239.1.
- 1,6-anhydrous-N-Acetylmuramyl-tetrapeptide + H2O => D-Alanine + 1,6-anhydrous-N-Acetylmuramyl-tripeptide in the cytosol. Anhydrous-N-Acetylmuramyl-tetrapeptide L,D-carboxypeptidase, encoded by WP_026915217.1.
- H2O + Two disacharide linked murein units, tetrapeptide corsslinked tetrapeptide (A2pm->D-ala) (middle of chain) => Two linked disacharide tetrapeptide murein units (uncrosslinked, middle of chain) in the periplasm. Murein D,D-endopeptidase (murein4px4p) (periplasm), encoded by WP_026915218.1.
- Two linked disacharide tetrapeptide murein units (uncrosslinked, middle of chain) => 2 N-Acetyl-D-glucosamine(anhydrous)N-Acetylmuramyl-tetrapeptide in the periplasm. Murein lytic transglycosylase (murein4p4p) (periplasm), encoded by WP_026913642.1.
- H2O + Two disacharide linked murein units, tripeptide crosslinked tripeptide (A2pm->A2pm) (middle of chain) => Two linked disacharide tripeptide murein units (uncrosslinked, middle of chain) in the periplasm. Murein L,D-endopeptidase (murein3px3p) (periplasm), encoded by WP_026913639.1 or WP_026913971.1 or WP_026914190.1 or WP_026914377.1 or WP_035696046.1.
- Two linked disacharide tripeptide murein units (uncrosslinked, middle of chain) => 2 N-Acetyl-D-glucosamine(anhydrous)N-Acetylmuramyl-tripeptide in the periplasm. Murein lytic transglycosylase (murein3p3p) (periplasm), encoded by WP_026913642.1.
- N-Acetyl-D-glucosamine(anhydrous)N-Acetylmuramyl-tripeptide + H2O => L-alanine-D-glutamate-meso-2,6-diaminoheptanedioate + N-Acetyl-D-glucosamine(anhydrous)N-Acetylmuramic acid in the periplasm. N-Acetyl-D-glucosamine(anhydrous)N-Acetylmuramyl-tripeptide amidase (periplasm), encoded by WP_026916239.1.
- ATP [cytosol] + H2O [cytosol] + L-alanine-D-glutamate-meso-2,6-diaminoheptanedioate [periplasm] => L-alanine-D-glutamate-meso-2,6-diaminoheptanedioate [cytosol] + ADP [cytosol] + H+ [cytosol] + Phosphate [cytosol]. Tripeptide (LalaDgluMdap) transport via ABC system (periplasm), no gene assigned.
- H2O + Two disacharide linked murein units, pentapeptide corsslinked tripeptide (A2pm->A2pm) (middle of chain) => Two linked disacharide pentapeptide and tripeptide murein units (uncrosslinked, middle of chain) in the periplasm. Murein L,D-endopeptidase (murein5px3p) (periplasm), encoded by WP_026913639.1 or WP_026913971.1 or WP_026914190.1 or WP_026914377.1 or WP_035696046.1.
- Two linked disacharide tetrapeptide and tripeptide murein units (uncrosslinked, middle of chain) => N-Acetyl-D-glucosamine(anhydrous)N-Acetylmuramyl-tripeptide + N-Acetyl-D-glucosamine(anhydrous)N-Acetylmuramyl-tetrapeptide in the periplasm. Murein lytic transglycosylase (murein4p3p) (periplasm), encoded by WP_026913642.1.